Galactose metabolism in Listeria floridensis FSL S10 1187
Subsystem of EMBL GEMs Listeria floridensis FSL S10 1187, a genome-scale metabolic model of Listeria floridensis FSL S10 1187. It holds 5 reactions and 1 gene.
The model file names no subsystems; reactions are grouped by the subsystem or pathway that their identifiers have in BiGG, VMH, KEGG or MetaCyc, so a group may be only a fragment of its pathway.

1. 6-phospho-beta-galactosidase (6PGALSZ)
   H2O + Lactose-6-phosphate -> D-Glucose + D-Galactose 6-phosphate  (cytosol)
   Genes: WP_036097434.1

2. Galactose-6-phosphate isomerase (GAL6PI)
   D-Galactose 6-phosphate <-> D-Tagatose 6-phosphate  (cytosol)

3. Galactose 1 phosphate uridylyltransferase (GALT), EC 2.7.7.64
   Alpha-D-Galactose 1-phosphate + H+ + UTP <-> Diphosphate + UDPgalactose  (cytosol)

4. Beta-glucuronidase (tryptophanyl) (GLCAASE3)
   H2O + Tryptophanyl-beta-D-glucuronide -> D-Glucuronate + H+ + L-Tryptophan  (cytosol)

5. Glucuronosyltransferase (tryptophanyl) (GLCURT)
   L-Tryptophan + UDP-D-glucuronate <-> UDP + Tryptophanyl-beta-D-glucuronide  (cytosol)